Organism: Sphenodon punctatus. Proteins placed by automatic annotation (unreviewed entries).

Member: alkylglycerone-phosphate synthase (EC 2.5.1.26). Genes: ENSSPUG00000005469.1 (A0A8D0L4J7)
  a long chain fatty alcohol + a 1-acylglycerone 3-phosphate = a 1-O-alkylglycerone 3-phosphate + a long-chain fatty acid + H(+) [RHEA:36171]
  1-hexadecanoylglycerone 3-phosphate + hexadecan-1-ol = 1-O-hexadecylglycerone 3-phosphate + hexadecanoate + H(+) [RHEA:40659]
  1-hexadecanoylglycerone 3-phosphate + a long-chain fatty acid = a 1-acylglycerone 3-phosphate + hexadecanoate [RHEA:40727]

Pathway: ether lipid biosynthesis (glycerolipid metabolism) in Sphenodon punctatus.
